Glutathione biosynthesis in Oceanisphaera profunda

Class: Sulfur metabolism. Proteins placed by automatic annotation (unreviewed entries).

Sub-pathway: glutathione from L-cysteine and L-glutamate
Step 1 of 2: glutamate--cysteine ligase (EC 6.3.2.2). Genes: gshA (CBP31_10430, A0A1Y0D609), gshA (CBP31_15040, A0A1Y0D8B4)
  L-cysteine + L-glutamate + ATP = gamma-L-glutamyl-L-cysteine + ADP + phosphate + H(+) [RHEA:13285]
Step 2 of 2: glutathione synthase (EC 6.3.2.3). Genes: gshB (CBP31_13775, A0A1Y0D8X3)
  gamma-L-glutamyl-L-cysteine + glycine + ATP = glutathione + ADP + phosphate + H(+) [RHEA:13557]
